Organism: Veillonella rodentium. Proteins placed by automatic annotation (unreviewed entries).

Member: tRNA (guanine(46)-N(7))-methyltransferase (EC 2.1.1.33). Genes: trmB (SAMEA44547418_00366, A0A239YGG4)
  guanosine(46) in tRNA + S-adenosyl-L-methionine = N(7)-methylguanosine(46) in tRNA + S-adenosyl-L-homocysteine [RHEA:42708]

Pathway: N(7)-methylguanine-tRNA biosynthesis (trna modification) in Veillonella rodentium.
